One subsystem of AGORA2 Pelomonas saccharophila DSM 654, a genome-scale metabolic model of Pelomonas saccharophila DSM 654, version 2.01: 11 reactions and 10 genes.
Reactions are grouped by the subsystem they have in other AGORA2 strains.

1. adenylsuccinate lyase, EC 4.3.2.2
   N6-(1,2-Dicarboxyethyl)-AMP ⇌ AMP + Fumarate  (cytoplasm)
   Genes: Pelomonas_saccharophila_DSM_654__.RAST.CDS.31

2. adenylosuccinate lyase, EC 4.3.2.2
   (S)-2-[5-Amino-1-(5-phospho-D-ribosyl)imidazole-4-carboxamido]succinate ⇌ 5-Amino-1-(5-Phospho-D-ribosyl)imidazole-4-carboxamide + Fumarate  (cytoplasm)
   Genes: Pelomonas_saccharophila_DSM_654__.RAST.CDS.31

3. Phosphoribosylaminoimidazolecarboxamide Formyltransferase, EC 2.1.2.3
   10-Formyltetrahydrofolate + 5-Amino-1-(5-Phospho-D-ribosyl)imidazole-4-carboxamide ⇌ 5-Formamido-1-(5-phospho-D-ribosyl)imidazole-4-carboxamide + 5,6,7,8-Tetrahydrofolate  (cytoplasm)
   Genes: Pelomonas_saccharophila_DSM_654__.RAST.CDS.1301 and Pelomonas_saccharophila_DSM_654__.RAST.CDS.1301

4. IMP Cyclohydrolase, EC 2.1.2.3, 3.5.4.10
   Water + IMP ⇌ 5-Formamido-1-(5-phospho-D-ribosyl)imidazole-4-carboxamide  (cytoplasm)
   Genes: Pelomonas_saccharophila_DSM_654__.RAST.CDS.1301 and Pelomonas_saccharophila_DSM_654__.RAST.CDS.1301

5. Glutamine Phosphoribosyldiphosphate Amidotransferase, EC 2.4.2.14
   L-glutamine + Water + 5-Phospho-alpha-D-ribose 1-diphosphate → L-glutamate + Diphosphate + 5-Phospho-beta-D-ribosylamine  (cytoplasm)
   Genes: Pelomonas_saccharophila_DSM_654__.RAST.CDS.571

6. phosphoribosylglycinamide synthetase, EC 6.3.4.13
   ATP + Glycine + 5-Phospho-beta-D-ribosylamine → ADP + N1-(5-Phospho-D-ribosyl)glycinamide + proton + hydrogenphosphate  (cytoplasm)
   Genes: Pelomonas_saccharophila_DSM_654__.RAST.CDS.4102

7. phosphoribosylglycinamide formyltransferase, irreversible, EC 2.1.2.2
   10-Formyltetrahydrofolate + N1-(5-Phospho-D-ribosyl)glycinamide → N2-Formyl-N1-(5-phospho-D-ribosyl)glycinamide + proton + 5,6,7,8-Tetrahydrofolate  (cytoplasm)
   Genes: Pelomonas_saccharophila_DSM_654__.RAST.CDS.447

8. Phosphoribosylformylglycinamidine Synthase, EC 6.3.5.3
   ATP + N2-Formyl-N1-(5-phospho-D-ribosyl)glycinamide + L-glutamine + Water → ADP + 2-(Formamido)-N1-(5-phospho-D-ribosyl)acetamidine + L-glutamate + proton + hydrogenphosphate  (cytoplasm)
   Genes: unknown gene and Pelomonas_saccharophila_DSM_654__.RAST.CDS.515 and Pelomonas_saccharophila_DSM_654__.RAST.CDS.515

9. phosphoribosylaminoimidazole synthase, EC 6.3.3.1
   ATP + 2-(Formamido)-N1-(5-phospho-D-ribosyl)acetamidine → ADP + 5-amino-1-(5-phospho-D-ribosyl)imidazole + 2 proton + hydrogenphosphate  (cytoplasm)
   Genes: Pelomonas_saccharophila_DSM_654__.RAST.CDS.4324

10. Phosphoribosylaminoimidazole carboxylase, EC 4.1.1.21
   5-amino-1-(5-phospho-D-ribosyl)imidazole + ATP + Bicarbonate → 5-amino-1-(5-phospho-D-ribosyl)imidazole-4-carboxylate + ADP + proton + hydrogenphosphate  (cytoplasm)
   Genes: Pelomonas_saccharophila_DSM_654__.RAST.CDS.4939 and Pelomonas_saccharophila_DSM_654__.RAST.CDS.4938

11. phosphoribosylaminoimidazolesuccinocarboxamide synthase, EC 6.3.2.6
   5-amino-1-(5-phospho-D-ribosyl)imidazole-4-carboxylate + L-aspartate + ATP → (S)-2-[5-Amino-1-(5-phospho-D-ribosyl)imidazole-4-carboxamido]succinate + ADP + proton + hydrogenphosphate  (cytoplasm)
   Genes: Pelomonas_saccharophila_DSM_654__.RAST.CDS.4934

Subsystem: Purine synthesis